Organism: Dickeya poaceiphila. Proteins placed by automatic annotation (unreviewed entries).

Member: cellulose synthase (UDP-forming) (EC 2.4.1.12). Genes: bcsA (Dpoa569_0000114, A0A5B8I5M3)
  [(1->4)-beta-D-glucosyl](n) + UDP-alpha-D-glucose = [(1->4)-beta-D-glucosyl](n+1) + UDP + H(+) [RHEA:19929]
Other members. Genes: Dpoa569_0000116 (A0A5B8HYP2), bcsB (Dpoa569_0000115, A0A5B8I0K3)

Pathway: bacterial cellulose biosynthesis (glycan metabolism) in Dickeya poaceiphila.
